Organism: Homo sapiens

Predicted complexes listed under this subunit:
1. PGAP2, [this subunit] [hu.MAP3]

Subunit: NFU1